D-ribose degradation in Epidermidibacterium keratini

Class: Carbohydrate metabolism. Proteins placed by automatic annotation (unreviewed entries).

Sub-pathway: D-ribose 5-phosphate from beta-D-ribopyranose
Step 2 of 2: ribokinase (EC 2.7.1.15). Genes: rbsK (EK0264_09315, A0A7L4YMF1)
  D-ribose + ATP = D-ribose 5-phosphate + ADP + H(+) [RHEA:13697]
